Organism: Acinetobacter baumannii AB0057. Proteins placed by automatic annotation (unreviewed entries).

Sub-pathway: N(2)-acetyl-L-ornithine from L-glutamate
Step 1 of 4: amino-acid N-acetyltransferase (EC 2.3.1.1). Genes: argA (AB57_0071, A0A7U3Y3R1)
  L-glutamate + acetyl-CoA = N-acetyl-L-glutamate + CoA + H(+) [RHEA:24292]
Step 1 of 4: amino-acid N-acetyltransferase (EC 2.3.1.1); glutamate N-acetyltransferase (EC 2.3.1.35). Genes: argJ (AB57_0761, A0A7U3Y5F4)
  L-glutamate + acetyl-CoA = N-acetyl-L-glutamate + CoA + H(+) [RHEA:24292]
  N(2)-acetyl-L-ornithine + L-glutamate = N-acetyl-L-glutamate + L-ornithine [RHEA:15349]
Step 4 of 4: acetylornithine transaminase (EC 2.6.1.11). Genes: argD (AB57_1173, A0A7U3Y4W2), argD (AB57_2274, A0A7U3Y7G1), argD (AB57_3587, A0A7U4DI29)
  N(2)-acetyl-L-ornithine + 2-oxoglutarate = N-acetyl-L-glutamate 5-semialdehyde + L-glutamate [RHEA:18049]

Sub-pathway: carbamoyl phosphate from bicarbonate
Step 1 of 1: carbamoyl-phosphate synthase (glutamine-hydrolyzing) (EC 6.3.5.5). Genes: carA (AB57_3101, A0A7U3Y7G6)
  hydrogencarbonate + L-glutamine + 2 ATP + H2O = carbamoyl phosphate + L-glutamate + 2 ADP + phosphate + 2 H(+) [RHEA:18633]
  L-glutamine + H2O = L-glutamate + NH4(+) [RHEA:15889]
Step 1 of 1: carbamoyl-phosphate synthase (glutamine-hydrolyzing) (EC 6.3.5.5); carbamoyl-phosphate synthase (ammonia) (EC 6.3.4.16). Genes: carB (AB57_3102, A0A7U3Y7H5)
  hydrogencarbonate + L-glutamine + 2 ATP + H2O = carbamoyl phosphate + L-glutamate + 2 ADP + phosphate + 2 H(+) [RHEA:18633]
  hydrogencarbonate + NH4(+) + 2 ATP = carbamoyl phosphate + 2 ADP + phosphate + 2 H(+) [RHEA:18029]

Sub-pathway: L-arginine from L-ornithine and carbamoyl phosphate
Step 2 of 3: argininosuccinate synthase (EC 6.3.4.5). Genes: argG (AB57_1152, A0A7U4DFN6)
  L-citrulline + L-aspartate + ATP = 2-(N(omega)-L-arginino)succinate + AMP + diphosphate + H(+) [RHEA:10932]

Pathway: L-arginine biosynthesis (amino-acid biosynthesis) in Acinetobacter baumannii AB0057.
